Lipoprotein biosynthesis (signal peptide cleavage) in Vagococcus carniphilus

Class: Protein modification. Proteins placed by automatic annotation (unreviewed entries).

Other members. Genes: lspA (CBF28_11350, A0A430AWI8)
